Inorganic Ion Transport and Metabolism in Streptococcus criceti HS 6
Subsystem of EMBL GEMs Streptococcus criceti HS 6, a genome-scale metabolic model of Streptococcus criceti HS 6. It holds 20 reactions and 9 genes.
The model file names no subsystems; reactions are grouped by the subsystem or pathway that their identifiers have in BiGG, VMH, KEGG or MetaCyc, so a group may be only a fragment of its pathway.

1. Chloride transport out via proton antiport (2:1) (periplasm)
   H+ [cytosol] + 2 Chloride [periplasm] => 2 Chloride [cytosol] + H+ [periplasm]
   Genes: WP_004229250.1

2. Copper transport in via permease (no H+)
   Cu2+ [periplasm] => Cu2+ [cytosol]
   Genes: WP_004227904.1

3. Potassium transport in via proton symport (periplasm)
   H+ [periplasm] + Potassium [periplasm] => H+ [cytosol] + Potassium [cytosol]
   Genes: WP_004225985.1 or (WP_004225985.1 and WP_004226033.1)

4. Magnesium (Mg+2) ABC transporter (ubtake, periplasm), EC 3.6.3.2
   ATP [cytosol] + H2O [cytosol] + Magnesium [periplasm] => ADP [cytosol] + H+ [cytosol] + Magnesium [cytosol] + Phosphate [cytosol]
   Genes: WP_004227127.1

5. Sodium proton antiporter (H:NA is 1.5) (periplasm)
   2 Sodium [cytosol] + 3 H+ [periplasm] => 3 H+ [cytosol] + 2 Sodium [periplasm]

6. Ammonia reversible transport (periplasm)
   Ammonium [periplasm] <=> Ammonium [cytosol]
   Genes: none (spontaneous)

7. Nickle (Ni+2) transport out via proton antiport (periplasm)
   Nickel [cytosol] + H+ [periplasm] => H+ [cytosol] + Nickel [periplasm]
   Genes: WP_004226325.1 or WP_004229890.1

8. Phosphate reversible transport via symport (periplasm)
   H+ [periplasm] + Phosphate [periplasm] <=> H+ [cytosol] + Phosphate [cytosol]

9. Cadmium (Cd+2) transport out via proton antiport (periplasm)
   Cadmium [cytosol] + H+ [periplasm] => H+ [cytosol] + Cadmium [periplasm]
   Genes: WP_004226325.1 or WP_004229890.1

10. Cadmium (+2) transport in via permease (no H+)
   Cadmium [periplasm] => Cadmium [cytosol]
   Genes: WP_004227904.1

11. Cobalt (Co+2) ABC transporter (periplasm)
   ATP [cytosol] + Co2+ [cytosol] + H2O [cytosol] => ADP [cytosol] + H+ [cytosol] + Phosphate [cytosol] + Co2+ [periplasm]
   Genes: WP_004229377.1

12. Cobalt transport in via permease (no H+)
   Co2+ [periplasm] => Co2+ [cytosol]
   Genes: WP_004227904.1

13. Cobalt (Co+2) transport out via proton antiport (periplasm)
   Co2+ [cytosol] + H+ [periplasm] => H+ [cytosol] + Co2+ [periplasm]
   Genes: WP_004226325.1 or WP_004229890.1

14. Iron (II) transport via ABC system (periplasm)
   ATP [cytosol] + H2O [cytosol] + Fe2+ [periplasm] => ADP [cytosol] + Fe2+ [cytosol] + H+ [cytosol] + Phosphate [cytosol]
   Genes: WP_004229973.1

15. Iron (Fe+2) transport out via proton antiport (periplasm)
   Fe2+ [cytosol] + H+ [periplasm] => H+ [cytosol] + Fe2+ [periplasm]
   Genes: WP_004229890.1

16. Iron (+2) transport in via permease (no H+)
   Fe2+ [periplasm] => Fe2+ [cytosol]
   Genes: WP_004227904.1

17. Manganese (Mn+2) transport out via proton antiport (periplasm)
   Mn2+ [cytosol] + H+ [periplasm] => H+ [cytosol] + Mn2+ [periplasm]
   Genes: WP_004226325.1 or WP_004229890.1

18. Manganese transport in via permease (no H+)
   Mn2+ [periplasm] => Mn2+ [cytosol]
   Genes: WP_004227904.1

19. Zinc (Zn+2) transport out via proton antiport (periplasm)
   Zinc [cytosol] + H+ [periplasm] => H+ [cytosol] + Zinc [periplasm]
   Genes: WP_004226325.1 or WP_004229890.1

20. Zinc transport in via permease (no H+)
   Zinc [periplasm] => Zinc [cytosol]
   Genes: WP_004227904.1